Coenzyme A biosynthesis in Leptotrichia shahii

Class: Cofactor biosynthesis. Proteins placed by automatic annotation (unreviewed entries).

Sub-pathway: CoA from (R)-pantothenate
Step 1 of 5: pantothenate kinase (EC 2.7.1.33). Genes: coaX (JCM16776_1195, A0A510JRD5)
  (R)-pantothenate + ATP = (R)-4'-phosphopantothenate + ADP + H(+) [RHEA:16373]
Step 3 of 5: phosphopantothenoylcysteine decarboxylase (EC 4.1.1.36); phosphopantothenate--cysteine ligase (CTP) (EC 6.3.2.5). Genes: coaBC (JCM16776_1563, A0A510JQ17)
  N-[(R)-4-phosphopantothenoyl]-L-cysteine + H(+) = (R)-4'-phosphopantetheine + CO2 [RHEA:16793]
  (R)-4'-phosphopantothenate + L-cysteine + CTP = N-[(R)-4-phosphopantothenoyl]-L-cysteine + CMP + diphosphate + H(+) [RHEA:19397]
Step 4 of 5: pantetheine-phosphate adenylyltransferase (EC 2.7.7.3). Genes: coaD (JCM16776_0874, A0A510JN30)
  (R)-4'-phosphopantetheine + ATP + H(+) = 3'-dephospho-CoA + diphosphate [RHEA:19801]
Step 5 of 5: dephospho-CoA kinase (EC 2.7.1.24). Genes: coaE (JCM16776_1435, A0A510JUH8)
  3'-dephospho-CoA + ATP = ADP + CoA + H(+) [RHEA:18245]
